Organism: Homo sapiens
Evidence: text mining, prediction, high-throughput screens or automatic expansion of pathway diagrams; not curated as such by hand

Text-mined or predicted regulation:
E2F4 (Transcription factor E2F4) regulates transcription of [this gene product] [HTRIdb, PAZAR, DoRothEA confidence D; PMID 17531812]
Transcription factors without a cited paper, each regulates transcription of [this gene product]: CEBPA, CTCF, EGR1, ETS1, FOS, FOXA1, GATA2, STAT1, TAL1, TFAP2C, TP53 [PAZAR, DoRothEA confidence D]; SP4, STAT2 [ReMap, DoRothEA confidence D]; ZBTB33 [HOCOMOCO, JASPAR, ReMap, DoRothEA confidence C]

Target: IFT74
Identifier: Q96LB3
Protein name: Intraflagellar transport protein 74 homolog